Protein biosynthesis > translation initiation > Pre-Initiation Complex (PIC) module > eIF2 Met-tRNA binding factor activity > eIF2-GDP recycling complex (eIF2B) > component eIF2B-alpha
Acer truncatum, MapMan bin assignment (PLAZA 5.0)

Identifier: 17.4.1.2.3.1
Parent bin: Protein biosynthesis > translation initiation > Pre-Initiation Complex (PIC) module > eIF2 Met-tRNA binding factor activity > eIF2-GDP recycling complex (eIF2B)

Genes assigned to this bin (1):
- Atru.chr1.4109
